Organism: Jatropha curcas

Inferred computationally, by protein orthology, from the curated rice pathway; names of forms and residue numbers follow that pathway's proteins.

Steps in order:

1. Galactinol--sucrose galactosyltransferase
Reaction: galactinol + Suc → myo-inositol + raffinose
Takes place in: cytosol
Catalysed by: Homologues of raffinose synthase (LOC_OS01G07530.1), galactinol-sucrose galactosyltransferase activity (EC 2.4.1.82)
Where:
  galactinol = alpha-D-galactosyl-(1->3)-1D-myo-inositol
  Suc = sucrose
  Homologues of raffinose synthase (LOC_OS01G07530.1) = any of JcCA0284011.10, JcCA0029471.20
Followed by: step 2

2. stachyose synthase
Reaction: galactinol + raffinose → myo-inositol + stachyose
Takes place in: cytosol
Catalysed by: JcCA0155041.10, hydrolase activity, hydrolyzing O-glycosyl compounds (EC 3.2.1)

Participating genes (3): JcCA0029471.20, JcCA0155041.10, JcCA0284011.10

These steps make up the pathway: Stachyose biosynthesis
Plant Reactome R-JCU-1119417; GO: stachyose biosynthetic process (GO:0033532)

Part of: Carbohydrate metabolism